Organism: Phyllostachys edulis
Source: MapMan bin assignment (PLAZA 5.0)

Genes assigned to this bin (2):
- PH02Gene16113
- PH02Gene36040

MapMan bin: Cell wall organisation > pectin > rhamnogalacturonan II > biosynthesis > 1,3-alpha-D-xylosyltransferase
Identifier: 21.3.3.1.1
Parent bin: Cell wall organisation > pectin > rhamnogalacturonan II > biosynthesis
